Organism: Oryza sativa Kitaake
Source: MapMan bin assignment (PLAZA 5.0)

Genes assigned to this bin (2):
- OsKitaake06g060600
- OsKitaake07g055900

MapMan bin: Cytoskeleton organisation > microtubular network > microtubule Tubulin heterodimer formation > Augmin gamma-Tubulin Ring Complex recruiting complex > component AUG3
Identifier: 20.1.2.2.3
Parent bin: Cytoskeleton organisation > microtubular network > microtubule Tubulin heterodimer formation > Augmin gamma-Tubulin Ring Complex recruiting complex
